Organism: Dokdonella immobilis. Proteins placed by automatic annotation (unreviewed entries).

Sub-pathway: UDP-N-acetyl-alpha-D-glucosamine from N-acetyl-alpha-D-glucosamine 1-phosphate
Step 1 of 1: UDP-N-acetylglucosamine diphosphorylase (EC 2.7.7.23); glucosamine-1-phosphate N-acetyltransferase (EC 2.3.1.157). Genes: glmU (SAMN05216289_10277, A0A1I4VGV7)
  N-acetyl-alpha-D-glucosamine 1-phosphate + UTP + H(+) = UDP-N-acetyl-alpha-D-glucosamine + diphosphate [RHEA:13509]
  alpha-D-glucosamine 1-phosphate + acetyl-CoA = N-acetyl-alpha-D-glucosamine 1-phosphate + CoA + H(+) [RHEA:13725]

Pathway: UDP-N-acetyl-alpha-D-glucosamine biosynthesis (nucleotide-sugar biosynthesis) in Dokdonella immobilis.
